AGORA2 Bacteroides stercoris ERR1203945: Pyruvate metabolism
Organism: Bacteroides stercoris ERR1203945
11 reactions and 11 genes.

reaction | equation | compartment | EC | gene rule | PMID
acetate kinase | Acetate + ATP ⇌ Acetyl phosphate + ADP | cytosol | 2.7.2.1 | ERR1203945.contigs.RAST.CDS.1541 | -
phosphotransacetylase | Acetyl-CoA + phosphate ⇌ Acetyl phosphate + CoA | cytosol | 2.3.1.8 | ERR1203945.contigs.RAST.CDS.1540 | -
alcohol dehydrogenase (butanol) | butanol + NAD+ ⇌ Butanal + H+ + NADH | cytosol | 1.1.1.- | unknown gene and ERR1203945.contigs.RAST.CDS.3408 | -
D-Lactate dehydrogenase irreversible | 2 Ferricytochrome c + D-lactate → 2 Ferrocytochrome C + 2 H+ + Pyruvate | cytosol | 1.1.2.4, 1.1.2.5 | ERR1203945.contigs.RAST.CDS.801 | -
D-Lactate Dehydrogenase | D-lactate + NAD+ ⇌ H+ + NADH + Pyruvate | cytosol | 1.1.1.28 | ERR1203945.contigs.RAST.CDS.801 | -
pyruvate formate lyase | CoA + Pyruvate → Acetyl-CoA + Formate | cytosol | 2.3.1.54 | ERR1203945.contigs.RAST.CDS.1718 or ERR1203945.contigs.RAST.CDS.1717 | -
Pyruvate-flavodoxin oxidoreductase (EC 1.2.7.-) | Acetyl-CoA + CO2 + Reduced ferredoxin ⇌ CoA + Oxidized ferredoxin + H+ + Pyruvate | cytosol | 1.2.7.1 | ERR1203945.contigs.RAST.CDS.3252 | -
D-lactate dehydrogenase | D-lactate + Ubiquinone-8 → Pyruvate + Ubiquinol-8 | cytosol | 1.1.2.4 | ERR1203945.contigs.RAST.CDS.801 | -
Malic Enzyme (NADP) | L-malate + NADP+ → CO2 + NADPH + Pyruvate | cytosol | 1.1.1.40 | ERR1203945.contigs.RAST.CDS.2379 | -
Methylglyoxal Synthase | Dihydroxyacetone phosphate → methylglyoxal + phosphate | cytosol | 4.2.3.3 | ERR1203945.contigs.RAST.CDS.2211 or ERR1203945.contigs.RAST.CDS.264 | -
Lactoylglutathione Lyase | Reduced glutathione + methylglyoxal → (R)-S-lactoylglutathionate(1-) | cytosol | 4.4.1.5 | ERR1203945.contigs.RAST.CDS.797 | -

Genes: ERR1203945.contigs.RAST.CDS.1541, ERR1203945.contigs.RAST.CDS.3408, ERR1203945.contigs.RAST.CDS.801, ERR1203945.contigs.RAST.CDS.797, ERR1203945.contigs.RAST.CDS.2379, ERR1203945.contigs.RAST.CDS.2211, ERR1203945.contigs.RAST.CDS.264, ERR1203945.contigs.RAST.CDS.1718, ERR1203945.contigs.RAST.CDS.1717, ERR1203945.contigs.RAST.CDS.3252, ERR1203945.contigs.RAST.CDS.1540